Receptor: DSC1
Organism: Sus scrofa

Ligands in cell-cell communication lists:
- DSG1 (Desmoglein-1): listed by ConnectomeDB2025; inferred from the human pair; PMID 27298358
- DSG2: listed by ConnectomeDB2025; inferred from the human pair; PMID 27298358
- DSG3: listed by ConnectomeDB2025; inferred from the human pair; PMID 27298358
- DSG4: listed by ConnectomeDB2025; inferred from the human pair; PMID 27298358